Non-phosphorylated Entner-Doudoroff pathway in Desulfoluna limicola ASN36

Genome GCF_021654575.1 (Thermodesulfobacteriota); 5 of 11 orthologous groups present.

- Gdh, Glucose 1-dehydrogenase (COG1063; EC 1.1.1.47): L6434_RS23890 (WP_236890637.1, 345 aa), L6434_RS23975 (WP_236890654.1, 351 aa)
  (1) D-glucose + NADP(+) = D-glucono-1,5-lactone + NADPH + H(+). (2) D-glucose + NAD(+) = D-glucono-1,5-lactone + NADH + H(+)
- Gld, Glucose 1-dehydrogenase (COG2303; EC 1.1.5.9): L6434_RS11185 (WP_236892980.1, 428 aa), L6434_RS22410 (WP_236890344.1, 427 aa), L6434_RS22415 (WP_236890345.1, 437 aa)
  a quinone + D-glucose = D-glucono-1,5-lactone + a quinol
- GntF, Gluconate kinase (COG1070; EC 2.7.1.12): L6434_RS09345 (WP_236892632.1, 515 aa), L6434_RS10645 (WP_236892877.1, 533 aa)
  D-gluconate + ATP = 6-phospho-D-gluconate + ADP + H(+)
- Gad, Gluconate dehydratase (COG4948; EC 4.2.1.39): L6434_RS02440 (WP_236891169.1, 679 aa)
  D-gluconate = 2-dehydro-3-deoxy-D-gluconate + H2O
- GckA, Glycerate 2-kinase (COG2379; EC 2.7.1.165): L6434_RS22660 (WP_236890395.1, 456 aa)
  (R)-glycerate + ATP = (2R)-2-phosphoglycerate + ADP + H(+)
Not found in this genome: Gnl (COG3386), GntK (COG3265), CutA (COG1529), CutB (COG1319), CutC (COG2080), GarK (COG1929)
